Pathway: Protein export - Anopheles albimanus
KEGG pathway aali03060
Organism: Anopheles albimanus (Eukaryotes > Animals > Insects > Diptera)
The steps and any description are KEGG's general ones. This genome's genes are matched to them by orthology.
Class: Genetic Information Processing > Folding, sorting and degradation

The protein export is the active transport of proteins from the cytoplasm to the exterior of the cell, or to the periplasmic compartment in Gram-negative bacteria. The sec dependent pathway is the general protein export system that transports newly synthesized proteins into or across the cell membrane. The translocation channel is formed from a conserved trimeric membrane protein complex, called the Sec61/SecY complex. The twin-arginine translocation (Tat) pathway is another protein transport system that transports folded proteins in bacteria, archaea, and chloroplasts. Many Tat systems comprise three functionally different membrane proteins, TatA, TatB, and TatC, but TatA and TatE seem to have overlapping functions, with TatA having by far the more important role.

Genes:
OXA1L (118462681): mitochondrial inner membrane protein OXA1L-like [K03217]
Srp54k (118461653): signal recognition particle 54 kDa protein-like [K03106; EC 3.6.5.4]
Sec61alpha (118458744): protein transport protein Sec61 subunit alpha [K10956]
Sec61beta (118463564): protein transport protein Sec61 subunit beta-like [K09481]
118464948: protein transport protein Sec61 subunit gamma [K07342]
Trp1 (118461293): translocation protein SEC62-like [K12275]
Sec63 (118466296): translocation protein SEC63 homolog [K09540]
Hsc70-3 (118460642): endoplasmic reticulum chaperone BiP [K09490; EC 5.6.1.10]
Srp9 (118464322): signal recognition particle 9 kDa protein-like [K03109]
Srp14 (118459540): signal recognition particle 14 kDa protein-like [K03104]
Srp72 (118468493): signal recognition particle subunit SRP72-like [K03108]
Srp68 (118461906): signal recognition particle subunit SRP68-like [K03107]
Srp19 (118462864): signal recognition particle 19 kDa protein-like [K03105]
SrpRalpha (118463891): signal recognition particle receptor subunit alpha homolog [K13431]
SrpRbeta (118464315): signal recognition particle receptor subunit beta-like [K12272]
118462921: ATPase ASNA1 homolog [K01551; EC 7.3.2.7, 7.3.-.-]
118463855: Golgi to ER traffic protein 4 homolog [K23387]
118457959: uncharacterized protein LOC118457959 [K23388]
118467453: guided entry of tail-anchored proteins factor 1-like [K22384]
118457558: transmembrane protein 208-like isoform X1 [K27164]
Spase12 (118459385): signal peptidase complex subunit 1-like [K12946; EC 3.4.-.-]
Spase25 (118465080): signal peptidase complex subunit 2-like [K12947; EC 3.4.-.-]
Spase22-23 (118466955): signal peptidase complex subunit 3-like [K12948; EC 3.4.-.-]
twr (118461266): signal peptidase complex catalytic subunit SEC11A-like [K13280; EC 3.4.21.89]
118465409: mitochondrial inner membrane protease subunit 2-like [K09648; EC 3.4.21.-]
